MapMan bin: Protein homeostasis > ubiquitin-proteasome system
Species: Oryza sativa ssp. japonica
Database: MapMan bin assignment (PLAZA 5.0)
Identifier: 19.2
Parent bin: Protein homeostasis
Child terms with annotated genes: Protein homeostasis > ubiquitin-proteasome system > N-degron pathways (30); Protein homeostasis > ubiquitin-proteasome system > ubiquitin-fold protein conjugation (421); Protein homeostasis > ubiquitin-proteasome system > ubiquitin-fold protein deconjugation (67); Protein homeostasis > ubiquitin-proteasome system > membrane-associated protein degradation (36); Protein homeostasis > ubiquitin-proteasome system > 26S proteasome (53)

Protein homeostasis > ubiquitin-proteasome system > N-degron pathways (30):
- LOC4338665 (protein N-terminal glutamine amidohydrolase-like)
- LOC4340379 (ubiquitin-conjugating enzyme E2 34)
- LOC4329666 (ran-binding protein M homolog)
- LOC9266373 (plant cysteine oxidase 2)
- LOC4325466 (uncharacterized LOC4325466)
- LOC4344603 (plant cysteine oxidase 3)
- LOC4325656 (plant cysteine oxidase 2)
- LOC4325212 (E3 ubiquitin-protein ligase PRT6)
- LOC4344600 (plant cysteine oxidase 3)
- LOC4348755 (ubiquitin-conjugating enzyme E2 4)
- LOC4347335 (plant cysteine oxidase 1)
- LOC9270299 (plant cysteine oxidase 4)
- LOC4352829 (plant cysteine oxidase 2)
- LOC4332614 (ubiquitin-conjugating enzyme E2 32)
- LOC4332176 (protein GID8 homolog)
- LOC4330014 (E3 ubiquitin-protein ligase PRT1)
- LOC107276257 (plant cysteine oxidase 3)
- LOC4333605 (plant cysteine oxidase 3)
- LOC4333716 (uncharacterized LOC4333716)
- LOC4339793 (plant cysteine oxidase 2)
- LOC4337882 (protein MAEA homolog)
- LOC9266581 (WD repeat-containing protein 26 homolog)
- LOC4338945 (arginyl-tRNA--protein transferase 2)
- LOC4341403 (protein RMD5 homolog)
- LOC4323863 (ubiquitin carboxyl-terminal hydrolase 14)
- LOC9268985 (plant cysteine oxidase 1)
- LOC4335026 (plant cysteine oxidase 4)
- LOC9272448 (probable E3 ubiquitin ligase SUD1)
- LOC4341618 (probable E3 ubiquitin ligase SUD1)
- LOC9266522 (protein N-terminal asparagine amidohydrolase)

Protein homeostasis > ubiquitin-proteasome system > ubiquitin-fold protein conjugation (421):
LOC4325570, LOC4324017, LOC4340227, LOC4333431, LOC107277512, LOC9266159, LOC4352719, LOC4328935, LOC4329759, LOC4325026, LOC4325572, LOC4350904, LOC4345732, LOC4335685, LOC4330783, LOC4325007, LOC4337175, LOC4327967, LOC4328179, LOC4339037, LOC4347077, LOC4340329, LOC4331809, LOC4330720, LOC4349755,
LOC107276761, LOC4350554, LOC4328879, LOC107276750, LOC4343169, LOC4346724, LOC9266295, LOC4332287, LOC4330973, LOC4352120, LOC4335997, LOC112936086, LOC4332412, LOC4325169, LOC4330702, LOC4348832, LOC4327386, LOC4348266, LOC4351343, OsFbox156, LOC4352002, LOC4326041, LOC4330352, LOC4324360, LOC4328407,
LOC4351568, LOC4333500, LOC107275695, LOC4347544, LOC4330304, LOC4327162, LOC107275970, LOC4346639, LOC4348952, LOC4341939, LOC107276525, LOC4330324, LOC4331878, LOC4339101, LOC4326152, LOC4330793, LOC107277552, LOC4345666, LOC4330663, LOC4332159, LOC4347079, LOC4348713, LOC4332393, LOC4331167, LOC4338850,
LOC4327552, LOC4347086, LOC4342027, LOC4334591, LOC4341684, LOC4340379, LOC4340750, LOC4336823, LOC4332614, LOC4327450, LOC9266473, LOC4333892, LOC4332204, LOC112936149, LOC4330383, LOC9270098, LOC4339839, LOC107278737, LOC4340317, LOC4328856, LOC4348714, LOC4344499, LOC4339663, LOC9271000, LOC4330742,
LOC4324796, LOC4344112, LOC107275430, LOC4346618, LOC4334905, LOC4329720, LOC4342170, Os02g0169800, LOC4327364, LOC107277709, LOC4336837, LOC4347246, Os07g0621500, LOC4352699, LOC4325492, LOC4339072, LOC4338515, LOC4345411, LOC4345705, LOC4343692, LOC4341049, LOC4348269, LOC136353595, LOC107277883, LOC4346652,
LOC4333162, LOC4346948, LOC4330378, LOC4344172, LOC4325441, LOC4328940, LOC4337336, LOC9270435, LOC4323873, LOC4333496, LOC4346592, LOC9268106, LOC4343000, LOC9266419, LOC4336897, LOC107276398, LOC4329585, LOC4337876, LOC107276191, LOC4348743, LOC4352739, LOC9266525, LOC4330595, LOC4329066, LOC4331993,
LOC4346586, LOC4325756, LOC4333620, LOC4332164, Os12g0105950, LOC4341814, LOC107277733, LOC4336715, LOC4352894, LOC4339540, LOC107276747, Os07g0574600, LOC4331536, LOC4327774, LOC4340250, LOC4340502, LOC4340173, LOC4347085, LOC4325244, LOC4333714, LOC4324985, LOC4331327, LOC4329685, LOC107275529, LOC4337080,
LOC107280375, LOC4345919, LOC9269562, LOC4330463, LOC4328521, LOC9270717, LOC9272591, LOC4349479, LOC107275252, LOC9268476, LOC4337586, LOC4330106, LOC4342082, OsFbox136, LOC4347078, LOC4348755, LOC4349420, Os12g0141900, LOC4332028, LOC4330046, LOC4328938, LOC136354024, LOC4352108, LOC4332849, LOC4346254,
LOC9270054, LOC4337553, LOC9267566, LOC4348048, LOC4347561, LOC4325138, LOC4350860, LOC4332529, LOC4346922, LOC4341836, LOC4335822, LOC107276749, LOC4330972, LOC4332480, LOC4336253, LOC4344608, LOC4347741, LOC4340586, LOC4327169, LOC4343750, LOC4339164, LOC4349557, LOC4347721, LOC4346713, LOC4333728,
LOC9269482, LOC4331446, LOC4332407, LOC4329616, LOC4341740, LOC4349236, LOC4338181, LOC4341936, LOC4336338, LOC4342488, LOC4341217, LOC4331886, LOC4336079, LOC4346894, LOC4324964, LOC107277138, LOC4345419, LOC4341860, LOC4324295, LOC4326393, LOC4326296, LOC4347144, LOC4340377, LOC4328423, LOC4324958,
LOC4342914, LOC4324061, LOC4330653, LOC4345923, LOC4345574, LOC9266835, LOC4345801, LOC112936659, LOC107276748, LOC4339820, LOC4343241, LOC9266655, LOC4336757, LOC4333925, LOC4337844, LOC4336589, LOC107278261, LOC4324221, LOC4342491, LOC4343224, LOC4328818, LOC9268438, LOC107278393, LOC4344731, OsFbox079,
LOC4346180, LOC4336814, LOC4337764, LOC4340585, LOC9266696, LOC4335817, Os09g0252800, LOC4327532, LOC9266102, LOC4344139, LOC4340510, LOC107277355, LOC4329732, LOC4336703, LOC4351297, LOC4352888, LOC4340533, LOC4343802, LOC4339013, LOC4343963, LOC4351279, OJ1562_B11.108, LOC4333494, LOC4340648, LOC4347629,
LOC9266232, LOC4326912, LOC4352863, LOC4333163, LOC107276751, LOC4338535, LOC4349583, LOC4341212, LOC4343110, LOC4324551, LOC4339524, LOC4343707, LOC4339622, LOC4352652, LOC4333737, LOC4350241, LOC4337468, LOC4339280, LOC4325735, LOC4339966, LOC4352575, LOC4328390, LOC4345102, LOC4325064, Os02g0694700,
LOC4324359, Os01g0213100, LOC4327983, LOC4324608, LOC9270933, LOC9269271, LOC4330296, LOC4332368, LOC107277525, LOC4330628, LOC4339152, LOC4341497, LOC107276773, LOC107277787, LOC4328063, LOC9269620, LOC4331787, LOC4339908, LOC4330868, LOC4351974, LOC4336483, LOC4344432, LOC4337672, LOC4336193, LOC4335543,
LOC4334547, LOC4347416, LOC4344480, LOC136355971, LOC4334386, LOC4346240, LOC4327575, LOC4336760, LOC4337973, LOC4324990, LOC4339616, LOC4327237, LOC4325040, DBB1, LOC4341137, LOC4337940, LOC4332677, LOC4340611, LOC4326477, LOC4344771, LOC4340241, LOC107276853, LOC4334388, LOC4343597, OsWD40-135,
LOC4326322, LOC4330698, LOC9269942, LOC4335112, LOC4343962, LOC4329438, LOC4346186, LOC4333160, LOC9271312, LOC4337331, LOC4329673, LOC4323902, LOC4331632, LOC4344994, LOC4348232, LOC4352473, LOC4332701, Os04g0679800, LOC4328114, LOC4339830, LOC4331999, LOC4344171, LOC4349274, LOC112936443, LOC4346916,
LOC4342863, LOC112937866, Os02g0101600, LOC4337598, LOC4335872, LOC4345870, LOC4324993, LOC4340574, LOC4333142, LOC4350244, LOC107277990, LOC4344184, LOC4344380, LOC4337211, LOC4337658, OsUBC13, LOC4328312, LOC4347076, LOC4349273, LOC4325736, LOC4347692

Protein homeostasis > ubiquitin-proteasome system > ubiquitin-fold protein deconjugation (67):
LOC4348873, LOC9270404, LOC4339279, LOC107276556, LOC4324616, LOC4341708, LOC4336009, LOC4345979, LOC4340327, LOC4328506, LOC9270757, LOC4337022, Os11g0619500, LOC4348153, LOC4328857, LOC4346100, LOC4326194, LOC4351994, LOC4347307, LOC4335733, LOC4346102, LOC4346107, LOC4329740, LOC4341072, LOC4333353,
LOC4331901, LOC4337352, LOC4346108, LOC4331115, LOC4345944, LOC4332354, LOC4346103, LOC4337249, LOC4335795, LOC4352746, LOC4341800, Os12g0103580, Os11g0214001, LOC4334861, LOC4346169, LOC4331000, LOC4326283, LOC4338081, LOC4332808, LOC4345840, LOC4343271, LOC4342448, Os04g0647300, LOC4331162, LOC4331185,
Os12g0102350, LOC4344181, LOC4349534, LOC112937883, LOC4344535, LOC4347429, LOC4347503, LOC4346109, LOC4331403, LOC4331948, LOC4331918, LOC4328430, LOC4325039, LOC4352242, LOC4335854, LOC4330187, LOC4326902

Protein homeostasis > ubiquitin-proteasome system > membrane-associated protein degradation (36):
LOC107276927, LOC4325451, LOC4327386, LOC4328500, LOC4328514, LOC4328632, LOC4331510, LOC4331645, LOC4333165, LOC4334096, LOC4334809, LOC4336083, LOC4336208, LOC4336296, LOC4336742, LOC4336920, LOC4338013, LOC4339013, LOC4339278, LOC4339880, LOC4340699, LOC4340826, LOC4341597, LOC4342300, LOC4343301,
LOC4344112, LOC4345563, LOC4345632, LOC4346169, LOC4347014, LOC4348731, LOC4349139, LOC4349264, LOC9268424, Os02g0465000, Os05g0376200

Protein homeostasis > ubiquitin-proteasome system > 26S proteasome (53):
- LOC107278560 (proteasome subunit alpha type-4-1)
- LOC112939238 (uncharacterized LOC112939238)
- LOC112939239 (uncharacterized LOC112939239)
- LOC4324031 (26S proteasome non-ATPase regulatory subunit 13 homolog B)
- LOC4324379 (26S proteasome non-ATPase regulatory subunit 14 homolog)
- LOC4327357 (proteasome subunit alpha type-3-like)
- LOC4328287 (26S proteasome non-ATPase regulatory subunit 2 homolog A)
- LOC4328517 (proteasome subunit beta type-3-like)
- LOC4328642 (26S proteasome regulatory subunit S10B homolog B)
- LOC4328674 (26S proteasome regulatory subunit 8 homolog A)
- LOC4329182 (26S proteasome regulatory subunit 6B homolog)
- LOC4329887 (26S proteasome non-ATPase regulatory subunit 6-like)
- LOC4330075 (proteasome subunit alpha type-2)
- LOC4330861 (proteasome subunit beta type-6)
- LOC4331050 (26S proteasome regulatory subunit 6A homolog)
- LOC4331828 (proteasome subunit alpha type-6-like)
- LOC4332055 (26S proteasome non-ATPase regulatory subunit 13 homolog B)
- LOC4332222 (26S proteasome non-ATPase regulatory subunit 4 homolog)
- LOC4332553 (26S proteasome regulatory subunit 4 homolog)
- LOC4333000 (proteasome subunit alpha type-2-like)
- LOC4333803 (proteasome subunit beta type-2-like)
- LOC4334802 (26S proteasome non-ATPase regulatory subunit 12 homolog A)
- LOC4335951 (26S proteasome non-ATPase regulatory subunit 11 homolog)
- LOC4336206 (26S proteasome non-ATPase regulatory subunit 6-like)
- LOC4337291 (26S proteasome non-ATPase regulatory subunit 7 homolog A)
- LOC4338009 (proteasome subunit beta type-7-A)
- LOC4338586 (26S proteasome non-ATPase regulatory subunit 14 homolog)
- LOC4339169 (proteasome subunit alpha type-3-like)
- LOC4339809 (26S proteasome regulatory subunit RPN13)
- LOC4340065 (proteasome subunit beta type-6)
- LOC4340166 (proteasome subunit beta type-5-A)
- LOC4340253 (proteasome subunit alpha type-4-2-like)
- LOC4340276 (26S proteasome regulatory subunit 6A homolog)
- LOC4340285 (proteasome subunit alpha type-4-1)
- LOC4340376 (26S proteasome regulatory subunit 7A-like)
- LOC4341448 (26S proteasome regulatory subunit 8 homolog A)
- LOC4341487 (26S proteasome regulatory subunit S10B homolog B)
- LOC4341637 (proteasome subunit beta type-3-like)
- LOC4341960 (26S proteasome non-ATPase regulatory subunit 2 homolog A)
- LOC4341987 (26S proteasome non-ATPase regulatory subunit 14 homolog)
- LOC4343069 (26S proteasome non-ATPase regulatory subunit 8 homolog A)
- LOC4343535 (probable proteasome inhibitor)
- LOC4343891 (proteasome subunit alpha type-6)
- LOC4344971 (26S proteasome non-ATPase regulatory subunit 1 homolog A)
- LOC4346117 (proteasome subunit beta type-1-like)
- LOC4346245 (proteasome subunit alpha type-7-A-like)
- LOC4346741 (26S proteasome non-ATPase regulatory subunit 2 homolog A)
- LOC4347507 (proteasome subunit beta type-1-like)
- LOC4347573 (proteasome subunit beta type-4)
- LOC4347710 (proteasome subunit alpha type-7-B-like)
- LOC4347735 (probable 26S proteasome non-ATPase regulatory subunit 3)
- LOC4348083 (26S proteasome non-ATPase regulatory subunit 4 homolog)
- LOC4350922 (proteasome subunit alpha type-5-like)
